cis-vaccenate biosynthesis

Organism: Lactuca sativa
Source: LettuceCyc enzyme list, placed on PMN pathways by enzyme name (computationally predicted pathway/genome database)

Steps:
1. a palmitoleoyl-[acp] + a malonyl-[acp] + H+ => an (11Z)-3-oxooctadec-11-enoyl-[acp] + CO2 + a soluble [acyl-carrier protein] (EC 2.3.1.179; 2.3.1.179-RXN)
   enzyme: 3-oxo-cis-vaccenoyl-[acp] synthase, encoded by LSAT_1_V5_GN_4_95720, LSAT_1_V5_GN_5_139341, LSAT_1_V5_GN_7_35360, LSAT_1_V5_GN_3_117780, LSAT_1_V5_GN_4_91301, LSAT_1_V5_GN_8_86040, LSAT_1_V5_GN_4_164120
2. an (11Z)-3-oxooctadec-11-enoyl-[acp] + NADPH + H+ => a (3R,11Z)-3-hydroxyoctadec-11-enoyl-[acp] + NADP+ (EC 1.1.1.100; RXN-9556)
   no enzyme is linked to this step in the database
3. a (3R,11Z)-3-hydroxyoctadec-11-enoyl-[acp] => a (2E,11Z)-octadeca-2,11-dienoyl-[acp] + H2O (EC 4.2.1.59; RXN-9557)
   no enzyme is linked to this step in the database
4. a (2E,11Z)-octadeca-2,11-dienoyl-[acp] + NADH + H+ => a cis-vaccenoyl-[acp] + NAD+ (EC 1.3.1.9; RXN-9558)
   no enzyme is linked to this step in the database
5. a cis-vaccenoyl-[acp] + H2O => cis-vaccenate + a soluble [acyl-carrier protein] + H+ (EC 3.1.2.14; RXN-9555; location: periplasm (sensu Gram-negative Bacteria), cytosol)
   no enzyme is linked to this step in the database

Genes (7): LSAT_1_V5_GN_4_95720, LSAT_1_V5_GN_5_139341, LSAT_1_V5_GN_7_35360, LSAT_1_V5_GN_3_117780, LSAT_1_V5_GN_4_91301, LSAT_1_V5_GN_8_86040, LSAT_1_V5_GN_4_164120

Identifier: PWY-5973
Synonyms: cis vaccenic acid acid biosynthesis
Pathway class: Unsaturated Fatty Acid Biosynthesis
Linked pathways: a palmitoleoyl-[acp] -> palmitoleate biosynthesis I (from (5Z)-dodec-5-enoate); a cis-vaccenoyl-[acp] -> CDP-diacylglycerol biosynthesis II
Evidence in the reference record: experimental

Summary (from the reference record of this pathway):
The only unsaturated fatty acids found in Escherichia coli, palmitoleate and cis-vaccenate, comprise about one-half the fatty acid content of the organism. The proportion of unsaturated fatty acids is known to increase in Escherichia coli with lower growth temperature, a phenomenon found in most organisms that provides a mechanism for adjusting the lipid phase transition of the membrane phospholipids to differing temperatures. β-ketoacyl-ACP synthase II is the only enzyme that can catalyze the conversion of palmitoleate to cis-vaccenate, and is believed to play a major role in the thermal regulation of fatty acid composition of the membrane phospholipids of Escherichia coli [PMID 6988423]. β-ketoacyl-ACP synthase II is one of three β-ketoacyl-ACP synthases (KAS) in Escherichia coli: β-ketoacyl-ACP synthase I, β-ketoacyl-ACP synthase II and β-ketoacyl-ACP synthase III, encoded by fabB, fabF and fabH, respectively. It has been shown that β-ketoacyl-ACP synthase II is more active at low temperatures (relative to the overall rate of fatty acid synthesis) than at high temperatures [PMID 7002930]. This relative increase results in the production of cis-vaccenate rather than palmitoleate. Furthermore, because the former (but not the later) can be incorporated into both positions of sn-glycerol 3-phosphate, the synthesis of diunsaturated phospholipids occurs and the thermotrophic phase transition of the membrane phospholipids is lowered [PMID 6988423]. Some plant species such as Asclepias syriaca and Dolichandra unguis-cati (Doxantha unguis-cati L.) produce relatively high levels of palmitoleate and cis-vaccenate in their seed oils. The plastidal synthesis of cis-vaccenate from palmitoleate via KASII is thought to be similar to that of the Escherichia coli pathway (in [PMID 20943853]). KAS II enzymes (EC 2.3.1.179) have been characterized in Brassica napus [PMID 11442062] and Spinacia oleracea [PMID 6756317], and a NADH-dependent enoyl-ACP reductase (EC 1.3.1.9) has been characterized in these and several other plant species [PMID 6756317, 1912503, 7075600, 7125663].
